Organism: Hordeum vulgare subsp. vulgare
Source: BarleyCyc enzyme list, placed on PMN pathways by enzyme name (computationally predicted pathway/genome database)

Reaction steps:
1. a phosphate monoester + H2O => an alcohol + phosphate (EC 3.1.3.2)
   enzyme: acid phosphatase / phosphotransferase, encoded by HORVU.MOREX.r3.4HG0393350, HORVU.MOREX.r3.3HG0285550, HORVU.MOREX.r3.2HG0123040, HORVU.MOREX.r3.3HG0293040, HORVU.MOREX.r3.7HG0642880, HORVU.MOREX.r3.7HG0642890, HORVU.MOREX.r3.7HG0647990, HORVU.MOREX.r3.7HG0745090, HORVU.MOREX.r3.4HG0408530, HORVU.MOREX.r3.5HG0523310, HORVU.MOREX.r3.1HG0005000, HORVU.MOREX.r3.4HG0415030, HORVU.MOREX.r3.4HG0415040, HORVU.MOREX.r3.6HG0558300, HORVU.MOREX.r3.2HG0165920, HORVU.MOREX.r3.7HG0688950, HORVU.MOREX.r3.6HG0580790, HORVU.MOREX.r3.2HG0180720, HORVU.MOREX.r3.7HG0717940, HORVU.MOREX.r3.1HG0063450, HORVU.MOREX.r3.2HG0203380, HORVU.MOREX.r3.5HG0459970, HORVU.MOREX.r3.5HG0460010, HORVU.MOREX.r3.6HG0623840, HORVU.MOREX.r3.2HG0217820, HORVU.MOREX.r3.4HG0379080, HORVU.MOREX.r3.5HG0473160
   enzyme: acid phosphatase, encoded by HORVU.MOREX.r3.3HG0269910

Genes (28): HORVU.MOREX.r3.4HG0393350, HORVU.MOREX.r3.3HG0285550, HORVU.MOREX.r3.2HG0123040, HORVU.MOREX.r3.3HG0293040, HORVU.MOREX.r3.7HG0642880, HORVU.MOREX.r3.7HG0642890, HORVU.MOREX.r3.7HG0647990, HORVU.MOREX.r3.7HG0745090, HORVU.MOREX.r3.4HG0408530, HORVU.MOREX.r3.5HG0523310, HORVU.MOREX.r3.1HG0005000, HORVU.MOREX.r3.4HG0415030, HORVU.MOREX.r3.4HG0415040, HORVU.MOREX.r3.6HG0558300, HORVU.MOREX.r3.2HG0165920, HORVU.MOREX.r3.7HG0688950, HORVU.MOREX.r3.6HG0580790, HORVU.MOREX.r3.2HG0180720, HORVU.MOREX.r3.7HG0717940, HORVU.MOREX.r3.1HG0063450, HORVU.MOREX.r3.2HG0203380, HORVU.MOREX.r3.5HG0459970, HORVU.MOREX.r3.5HG0460010, HORVU.MOREX.r3.6HG0623840, HORVU.MOREX.r3.2HG0217820, HORVU.MOREX.r3.4HG0379080, HORVU.MOREX.r3.5HG0473160, HORVU.MOREX.r3.3HG0269910

Pathway name: phosphate acquisition

Identifier: PWY-6348
Pathway class: Phosphorus Compound Metabolism
Evidence in the reference record: computational

Summary (from the reference record of this pathway):
General Background Plant growth and development requires macro and micronutrients, some of which are available only from external sources like the soil in which they grow. Phosphorous is one such essential macronutrient, it is usually absorbed and utilized by the plants in the form of phosphate (also known as inorganic phosphate, or Pi) [PMID 18713395]. Many soils are deficient in phosphate, leading to phosphate starvation for plants growing in them. Plants develop several strategies to overcome phosphate limitation, including morphological, biochemical and physiological responses to enhance the acquisition of this vital macronutrient. These combined responses enhance the chances of plants to survive the prospects of phosphate starvation. Due to continous leaching, ancient soils are known to become limited in the availability of phosphate. Once absorbed, the phosphate is utilized inside the cells at optimum cellular concentration for the various developmental and biochemical processes. Phosphate acquisition is a complicated process and has various modified routes. The phosphate homeostasis is maintained by acquisition, limited consumption and effective recycling, when the supply and demand is not equitable. The molecular basis for these strategies is being studied in a number of species [PMID 19168668]. The Gulf Ryegrass is an ideal model plant as it hyperaccumulates phosphate utilizing multiple acquisition and mobilization systems under varying phosphate regimes [PMID 1882180]. In some plants the chief enzymes that partcipate in the transport and recycling of phosphate are developmentally regulated [PMID 12021284]. About This Pathway The Purple Acid Phosphatases (PAP's) are said to play a role in phosphate salvaging when cells are depleted or starved of phosphate and under oxidative stress. Thus PAP's are crucial for the cellular metabolism and energy transduction processes. PAP's have also been isolated from mammalian and fungal sources, although the physiological function of these enzymes has yet to be established [PMID 10510276]. Genes encoding such enzymes are also present in some bacteria, including cyanobacteria, but their role is not clear. It has been suggested that they prevent damage caused by generated by invaded host cells (mycobacteria) or by the light-harvesting complex (cyanobacteria) [PMID 11024303]. However, the enzyme of Burkholderia cenocepacia J2315 is induced by lack of phosphate and excreted from the cell, suggesting it may be involved in phosphate acquisition [PMID 19376213]. The PAP enzymes may exist in two forms: the inactive purple form, where the redox-active iron is in the ferric state, and the active pink form, where the iron is reduced to the ferrous state.The PAP's are expressed in a tissue specific manner and often exist as isozymes [PMID 16244908, 15375722]. The isozymes exhibit variation in molecular structure, substrate specficity and localization. Some PAP's, such as alkaline peroxidase / purple acid phosphatase from Solanum lycopersicum, are multifunctional enzymes that have both a purple acid phosphatase and an alkaline peroxidase function. These enzymes are hypothesized to function in the production of reactive oxygen species (ROS) [PMID 12473124]. The phosphatase and oxygen radical-generating activities of PAP's are functionally independent, similar to those of mammalian PAP [PMID 11890682].
